# LOC104110190 targets

Organism: Nicotiana tomentosiformis
Source: PlantRegMap

Genes with the motif in their promoter (621):
LOC104091321 LOC104112305 LOC104093857 LOC104086416 LOC104118165 LOC104101997 LOC104111206 LOC104098454 LOC104099496 LOC104113767 LOC104090529 LOC104101148 LOC104097044 LOC104107519 LOC104099594 LOC104114155 LOC104114398 LOC104100225 LOC104114314 LOC104097086 LOC104086445 LOC104096153 LOC104111027 LOC104087854 LOC104112854
LOC104104348 LOC104094527 LOC104085043 LOC104094191 LOC104095811 LOC104116881 LOC104107800 LOC104102816 LOC104120149 LOC104118492 LOC104094182 LOC104089881 LOC104117451 LOC104091520 LOC104105464 LOC104093343 LOC104100993 LOC104087651 TRNAS-GCU LOC104097736 LOC104086862 LOC104085157 LOC104103949 LOC104111077 LOC104100979
LOC104117289 LOC104114218 LOC104098748 LOC104116175 LOC104112894 LOC104092594 LOC104111946 LOC104088479 LOC104100942 LOC104096355 LOC104116411 LOC104118993 LOC104105859 LOC104116063 LOC104094590 LOC104107681 LOC104099472 LOC104085894 LOC104119110 LOC104114235 LOC104115843 LOC104109382 LOC104093560 LOC104115666 LOC104095983
LOC104094137 LOC104095125 LOC104118967 LOC104098983 LOC104092651 LOC104116727 LOC104109300 LOC104117641 LOC104115031 LOC104100861 LOC104089577 LOC104119603 LOC104084877 LOC104106306 LOC104114302 LOC104087838 LOC104093564 LOC104120957 LOC104092780 LOC104101351 LOC104101421 LOC104103432 LOC104108262 LOC104087538 LOC104090542
LOC104093395 LOC104117423 LOC104119061 LOC104088935 LOC104109055 LOC104109213 LOC104100898 LOC104101965 LOC104102125 LOC104116168 LOC104118026 LOC104091613 LOC104089457 LOC104113837 LOC104119060 LOC104109928 LOC104104088 LOC104093683 LOC104092802 LOC104090393 LOC104087966 LOC104117782 LOC104108432 LOC104111908 LOC104105766
LOC104084523 LOC104106180 LOC104110723 LOC104098189 LOC104103730 LOC104118417 LOC104116279 LOC104104580 LOC104109577 LOC104085246 LOC104109616 LOC104089342 LOC104110937 LOC104086317 LOC104097146 LOC104110612 LOC104097749 LOC104102039 LOC104085101 LOC104102277 LOC104115211 LOC104099255 LOC104106748 LOC104098733 LOC104118959
LOC104121686 LOC104089233 LOC104116925 LOC104109058 LOC104113164 LOC104105210 LOC104102549 LOC104096039 LOC104113507 LOC104089711 LOC104107006 LOC104091439 LOC104094426 LOC104105451 LOC104121087 LOC104086718 LOC104095303 LOC104117932 LOC104104132 LOC104118831 LOC104116362 LOC104118266 LOC104096386 LOC104118495 TRNAG-CCC
LOC104112571 LOC104111332 LOC104118152 LOC104102140 LOC104086485 TRNAK-UUU LOC104121073 LOC104086067 LOC104118114 LOC104110129 LOC104089066 LOC104092631 LOC104095238 LOC104109455 LOC104098716 LOC104116036 LOC104106991 LOC104091482 LOC104095255 LOC104094572 LOC104112114 LOC104107774 LOC104117117 LOC104118938 LOC104095241
LOC104115613 LOC104097150 LOC104094764 LOC104112186 TRNAM-CAU LOC104096241 LOC104087075 LOC104121517 LOC104102753 LOC104099875 LOC104108290 LOC104117747 LOC104100172 LOC104094929 LOC104104033 LOC104089072 LOC104096988 LOC104100560 LOC104089232 LOC104100411 LOC104105977 LOC104097412 LOC104098635 LOC104084438 LOC104099874
LOC104088096 LOC104084904 LOC104089611 LOC104090426 LOC104108280 LOC104107752 LOC104115968 LOC104097471 LOC104109847 LOC104096866 LOC104087433 LOC104114653 LOC104112019 LOC104115764 LOC104117039 LOC104101207 LOC104100418 LOC104101164 LOC104115752 LOC104111005 LOC104118926 LOC104112694 LOC104088351 LOC104093880 LOC104118238
LOC104091427 LOC104103651 LOC104106485 LOC104086860 LOC104101119 LOC104109359 LOC104090253 LOC104095045 LOC104109958 LOC104090350 LOC104101979 LOC104120223 LOC104115831 LOC104090978 LOC104088625 LOC104089824 LOC104121544 LOC104120791 LOC104093682 LOC104090671 LOC104085388 LOC104117374 LOC104106034 LOC104092842 LOC104120821
LOC104107128 LOC104103855 LOC104085461 LOC104086961 LOC104120953 LOC104102427 TRNAA-CGC LOC104095024 LOC104099985 LOC104105093 LOC104103807 LOC104096536 LOC104088102 LOC104099895 LOC104115128 LOC104114300 LOC104110176 LOC104119109 LOC104097837 LOC104089962 LOC104119813 LOC104093346 LOC104109658 LOC104093447 LOC104096853
LOC104087101 LOC104098879 LOC104085379 LOC104108148 LOC104095069 LOC104118735 LOC104084736 LOC104117286 LOC104087111 LOC104104611 LOC104101192 LOC104104485 LOC104086017 LOC104106394 LOC104112944 LOC104095257 LOC104099729 LOC104093759 LOC104100753 LOC104086632 LOC104120080 LOC104107697 LOC104114516 LOC104110350 LOC104094860
LOC104089051 LOC104116524 LOC104093025 LOC104119913 LOC104117841 TRNAA-AGC LOC104104213 LOC104101147 LOC104110803 LOC104094387 LOC104104413 LOC104091679 LOC104100982 LOC104085786 LOC104090228 LOC104114692 LOC104109604 LOC104093376 LOC104092006 LOC104097175 LOC104094898 LOC104093905 LOC104117470 LOC104103303 LOC104109730
LOC104091603 LOC104088032 LOC104103216 LOC104101641 LOC104120571 LOC104098214 LOC104120142 LOC104095421 LOC104111372 LOC104115981 LOC104088568 LOC104120181 LOC104097816 LOC104102345 LOC104084893 LOC104120297 LOC104106580 LOC104100114 LOC104109207 LOC104100011 LOC104119763 LOC104087881 LOC104098140 LOC104107676 LOC104118543
LOC104105352 LOC104089531 LOC104085871 TRNAK-CUU LOC104085214 LOC104121311 LOC104087806 LOC104116693 LOC104102736 LOC104113330 LOC104095995 LOC104116549 LOC104117912 LOC104116585 LOC104101765 LOC104095088 LOC104103588 LOC104091372 LOC104110450 LOC104101163 LOC104109559 LOC104107742 LOC104120958 LOC104116431 LOC104118839
LOC104086749 LOC104109224 LOC104115884 LOC104113666 LOC104107472 LOC104111626 LOC104095816 LOC104095126 LOC104111475 LOC104084638 LOC104093798 LOC104106371 LOC104093087 LOC104103619 LOC104118794 LOC104101037 LOC104118537 LOC104116441 LOC104113497 LOC104117159 LOC104114669 LOC104111397 LOC104091710 LOC104104996 LOC104096418
LOC104109036 LOC104116737 LOC104093439 LOC104106101 LOC104108022 LOC104084660 LOC104106901 LOC104111721 LOC104101858 LOC104110457 LOC104104792 LOC104108196 LOC104085865 LOC104085049 LOC104113216 LOC104085713 LOC104108919 LOC104089469 LOC104101481 LOC104098903 LOC104098655 LOC104094719 LOC104091390 LOC104120179 LOC104108889
LOC104110780 LOC104106235 LOC104084521 LOC104117121 LOC104113086 LOC104110728 LOC104087958 LOC104085183 LOC104098510 LOC104104849 LOC104102761 LOC104093240 LOC104104087 LOC104093566 LOC104116571 LOC104119731 LOC104117241 LOC104096864 LOC104087421 LOC104108186 LOC104085630 LOC104088049 LOC104101881 LOC104120968 LOC104105616
LOC104101623 LOC104091676 LOC104114261 LOC104104246 LOC104109128 LOC104099410 LOC104096073 LOC104085859 LOC104113503 LOC104093252 LOC104115617 LOC104106704 LOC104088345 LOC104103115 LOC104119448 LOC104085485 LOC104109004 LOC104085778 LOC104107913 LOC104116922 LOC104111248 LOC104120980 LOC104110039 LOC104087336 LOC104084873
LOC104117131 LOC104119336 LOC104102714 LOC104103064 LOC104108383 LOC104107355 LOC104085104 LOC104103583 LOC104121585 TRNAQ-UUG LOC104108446 LOC104108397 LOC104106616 LOC104097120 LOC104112270 LOC104115740 LOC104091642 LOC104110705 LOC104110657 LOC104114638 LOC104101322 LOC104112494 LOC104094113 LOC104090818 LOC104101358
LOC104086342 LOC104100312 LOC104115901 LOC104089959 LOC104112054 LOC104117432 LOC104105873 LOC104104201 LOC104089315 LOC104117187 LOC104089199 LOC104095685 LOC104084789 LOC104087772 LOC104091555 LOC104106992 LOC104105709 LOC104116246 LOC104093060 LOC104108563 LOC104103387 LOC104115660 LOC104116888 LOC104112462 LOC104106247
LOC104098535 LOC104102113 LOC104088139 LOC104119890 LOC104120798 LOC104119452 LOC104099160 LOC104105564 LOC104091330 LOC104110027 LOC104101801 LOC104118060 LOC104089438 LOC104112370 LOC104087632 LOC104089566 LOC104103824 LOC104116151 LOC104105335 LOC104096997 LOC104087947 LOC104096856 LOC104089732 LOC104113803 LOC104118095
LOC104090022 LOC104095791 LOC104114157 LOC104100585 LOC104110456 LOC104101850 LOC104108058 LOC104108499 LOC104094398 LOC104100687 LOC104093518 LOC104088247 LOC104107584 LOC104116273 LOC104087335 LOC104099580 LOC104108560 LOC104102592 LOC104113873 LOC104086843 LOC104118912 LOC104115310 LOC104115952 LOC104109304 LOC104101076
LOC104120365 LOC104117749 LOC104117026 LOC104116640 LOC104093341 LOC104100453 LOC104114502 LOC104107469 LOC104084903 LOC104119645 LOC104119767 LOC104092962 LOC104099371 LOC104110174 LOC104101800 LOC104121066 LOC104094079 LOC104114979 LOC104096501 LOC104105027 LOC104115134
